Organism: Stenotrophomonas panacihumi. Proteins placed by automatic annotation (unreviewed entries).

Member: gamma-glutamyltransferase (EC 2.3.2.2); glutathione gamma-glutamate hydrolase (EC 3.4.19.13). Genes: ARC20_17255 (A0A0R0B6J5)
  an N-terminal (5-L-glutamyl)-[peptide] + an alpha-amino acid = 5-L-glutamyl amino acid + an N-terminal L-alpha-aminoacyl-[peptide] [RHEA:23904]
  an S-substituted glutathione + H2O = an S-substituted L-cysteinylglycine + L-glutamate [RHEA:59468]
  glutathione + H2O = L-cysteinylglycine + L-glutamate [RHEA:28807]
Member: glutathione gamma-glutamate hydrolase (EC 3.4.19.13); gamma-glutamyltransferase (EC 2.3.2.2). Genes: ARC20_05295 (A0A0R0AMC4)
  an S-substituted glutathione + H2O = an S-substituted L-cysteinylglycine + L-glutamate [RHEA:59468]
  an N-terminal (5-L-glutamyl)-[peptide] + an alpha-amino acid = 5-L-glutamyl amino acid + an N-terminal L-alpha-aminoacyl-[peptide] [RHEA:23904]
  glutathione + H2O = L-cysteinylglycine + L-glutamate [RHEA:28807]

Pathway: glutathione metabolism (sulfur metabolism) in Stenotrophomonas panacihumi.
